MapMan bin: Multi-process regulation > phosphatidylinositol and inositol phosphate system > degradation > SAC phosphoinositide phosphatase activities > SAC-group-I phosphoinositide 3,5-phosphatase
Species: Arabidopsis thaliana
Database: MapMan bin assignment (PLAZA 5.0)
Identifier: 27.5.2.7.1
Parent bin: Multi-process regulation > phosphatidylinositol and inositol phosphate system > degradation > SAC phosphoinositide phosphatase activities

Genes assigned to this bin (5):
AT1G17340, AT3G14205, AT3G43220, AT5G20840, ATSAC1
